LPS lipid A biosynthesis in Acinetobacter parvus DSM 16617 = CIP 108168

Class: Bacterial outer membrane biogenesis. Proteins placed by automatic annotation (unreviewed entries).

Member: glucosamine-1-phosphate N-acetyltransferase (EC 2.3.1.157); UDP-N-acetylglucosamine diphosphorylase (EC 2.7.7.23). Genes: glmU (F988_02750, N8RNM2)
  alpha-D-glucosamine 1-phosphate + acetyl-CoA = N-acetyl-alpha-D-glucosamine 1-phosphate + CoA + H(+) [RHEA:13725]
  N-acetyl-alpha-D-glucosamine 1-phosphate + UTP + H(+) = UDP-N-acetyl-alpha-D-glucosamine + diphosphate [RHEA:13509]
Member: UDP-3-O-(3-hydroxymyristoyl)glucosamine N-acyltransferase (EC 2.3.1.191). Genes: lpxD (F988_00447, N8RUY0)
  a UDP-3-O-[(3R)-3-hydroxyacyl]-alpha-D-glucosamine + a (3R)-hydroxyacyl-[ACP] = a UDP-2-N,3-O-bis[(3R)-3-hydroxyacyl]-alpha-D-glucosamine + holo-[ACP] + H(+) [RHEA:53836]
Member: lipid-A-disaccharide synthase (EC 2.4.1.182). Genes: lpxB (F988_01334, N8RQS9)
  a lipid X + a UDP-2-N,3-O-bis[(3R)-3-hydroxyacyl]-alpha-D-glucosamine = a lipid A disaccharide + UDP + H(+) [RHEA:67828]
